Oxidative phosphorylation in Kingella oralis ATCC 51147

Class: Energy metabolism. Proteins placed by automatic annotation (unreviewed entries).

Member: cytochrome-c oxidase (EC 7.1.1.9). Genes: ccoN (GCWU000324_02454, C4GK80)
  4 Fe(II)-[cytochrome c] + O2 + 8 H(+)(in) = 4 Fe(III)-[cytochrome c] + 2 H2O + 4 H(+)(out) [RHEA:11436]
Other members. Genes: ccoP (GCWU000324_02457, C4GK83)
